# Chlorocyclohexane and chlorobenzene degradation - Candidatus Kirkpatrickella diaphorinae
KEGG pathway kdp00361
Organism: Candidatus Kirkpatrickella diaphorinae (Prokaryotes > Bacteria > Alphaproteobacteria > Kirkpatrickella)
Genes are placed on KEGG's reference pathway by orthology. The organism may not use every step.
Class: Metabolism > Xenobiotics biodegradation and metabolism

Reactions
2,5-Dichloro-carboxymethylenebut-2-en-4-olide => 2,5-Dichloro-4-oxohex-2-enedioate. 2,5-Dichloro-carboxymethylenebut-2-en-4-olide + H2O <=> 2,5-Dichloro-4-oxohex-2-enedioate (R06835, EC 3.1.1.45). Catalysed by carboxymethylenebutenolidase: N5W20_04235, N5W20_04535.
cis-2-Chloro-4-carboxymethylenebut-2-en-1,4-olide => 2-Chloromaleylacetate. cis-2-Chloro-4-carboxymethylenebut-2-en-1,4-olide + H2O <=> 2-Chloromaleylacetate (R05511, EC 3.1.1.45). Catalysed by carboxymethylenebutenolidase: N5W20_04235, N5W20_04535.
trans-4-Carboxymethylenebut-2-en-4-olide => 2-Maleylacetate. trans-4-Carboxymethylenebut-2-en-4-olide + H2O <=> 2-Maleylacetate (R06838, EC 3.1.1.45). Catalysed by carboxymethylenebutenolidase: N5W20_04235, N5W20_04535.
cis-4-Carboxymethylenebut-2-en-4-olide => 2-Maleylacetate. cis-4-Carboxymethylenebut-2-en-4-olide + H2O <=> 2-Maleylacetate (R03893, EC 3.1.1.45). Catalysed by carboxymethylenebutenolidase: N5W20_04235, N5W20_04535.
Protoanemonin => cis-Acetylacrylate. Protoanemonin + H2O <=> cis-Acetylacrylate (R05510, EC 3.1.1.45). Catalysed by carboxymethylenebutenolidase: N5W20_04235, N5W20_04535.
2,3,5-Trichlorodienelactone => 2,3,5-Trichloromaleylacetate. 2,3,5-Trichlorodienelactone + H2O <=> 2,3,5-Trichloromaleylacetate (R09136, EC 3.1.1.45). Catalysed by carboxymethylenebutenolidase: N5W20_04235, N5W20_04535.
